Organism: Citrullus lanatus subsp. vulgaris cv. Charleston Gray
Source: WatermelonCyc enzyme list, placed on PMN pathways by enzyme name (computationally predicted pathway/genome database)

Reaction steps:
1. L-aspartate + IMP + GTP => adenylosuccinate + phosphate + GDP + 2 H+ (EC 6.3.4.4)
   enzyme: adenylosuccinate synthetase, encoded by CLCG04G000800
2. adenylosuccinate => AMP + fumarate (EC 4.3.2.2)
   enzyme: adenylosuccinate lyase, encoded by CLCG07G003910
3. ATP + AMP <=> 2 ADP (EC 2.7.4.3)
   enzyme: adenylate kinase, encoded by CLCG11G003640, CLCG06G017760, CLCG04G008740, CLCG08G008660, CLCG02G013780, CLCG02G020950, CLCG03G003640, CLCG05G013350

Genes (10): CLCG04G000800, CLCG07G003910, CLCG11G003640, CLCG06G017760, CLCG04G008740, CLCG08G008660, CLCG02G013780, CLCG02G020950, CLCG03G003640, CLCG05G013350

This is the pathway adenosine ribonucleotides de novo biosynthesis

Identifier: PWY-7219
Pathway class: Purine Riboucleotide De Novo Biosynthesis
Part of: superpathway of purine nucleotides de novo biosynthesis I; superpathway of adenosine nucleotides de novo biosynthesis I
Linked pathways: IMP -> Inosine-5'-phosphate Biosynthesis; L-aspartate -> L-aspartate biosynthesis; ADP -> ATP biosynthesis -> adenosine deoxyribonucleotides de novo biosynthesis I
Evidence in the reference record: experimental

Summary (from the reference record of this pathway):
The first purine nucleotide that is synthesized de novo is IMP (IMP). IMP is converted to adenylo-succinate by the enzyme adenylosuccinate synthetase, and the later is converted to the first adenosine nucleotide, AMP (AMP), by the action of adenylosuccinate lyase. AMP is phosphorylated to ADP and subsequently to ATP. The first reaction is catalyzed by adenylate kinase. Reactions that convert ADP to ATP are numerous and found in multiple pathways, including fueling pathways such as anaerobic respiration, TCA-cycle based aerobic respiration, fermentation, and glycolysis. However, a major source for this conversion is the ATP synthase complex, which is membrane bound and utilizes the proton gradient across membranes to phosphorylate ADP. This is the reaction depicted in this pathway. ADP can also be converted to the deoxy form. In bacterial systems genetic studies indicate that the majority of de novo purine biosynthetic genes are unlinked but may act as a single unit of regulation controlled by the `purR' repressor protein [PMID 2404765].
